Aminosugar metabolism in Yersinia kristensenii Y231
Subsystem of AGORA2 Yersinia kristensenii Y231, a genome-scale metabolic model of Yersinia kristensenii Y231, version 2.01. It holds 14 reactions and 17 genes.

1. N-Acetylneuraminate lyase, EC 4.1.3.3
   N-acetylneuraminate => N-acetyl-D-mannosamine + Pyruvate  (cytosol)
   Genes: Yersinia_kristensenii_Y231__.RAST.CDS.1361

2. N-Acetyl-D-Mannosamine Kinase, EC 2.7.1.60
   N-acetyl-D-mannosamine + ATP => N-acetyl-D-mannosamine 6-phosphate(2-) + ADP + H+  (cytosol)
   Genes: Yersinia_kristensenii_Y231__.RAST.CDS.1359

3. N-acetylmannosamine 6-phosphate epimerase, EC 5.1.3.9
   N-acetyl-D-mannosamine 6-phosphate(2-) <=> N-acetyl-D-glucosamine 6-phosphate(2-)  (cytosol)
   Genes: Yersinia_kristensenii_Y231__.RAST.CDS.1360

4. N-Acetylglucosamine-6-Phosphate Deacetylase, EC 3.5.1.25
   N-acetyl-D-glucosamine 6-phosphate(2-) + H2O => Acetate + D-Glucosamine 6-phosphate  (cytosol)
   Genes: Yersinia_kristensenii_Y231__.RAST.CDS.1241

5. Glucosamine-6-Phosphate Deaminase, EC 3.5.99.6
   D-Glucosamine 6-phosphate + H2O => D-Fructose 6-phosphate + Ammonium  (cytosol)
   Genes: Yersinia_kristensenii_Y231__.RAST.CDS.1240

6. Glutamine-Fructose-6-Phosphate Transaminase, EC 2.6.1.16
   D-Fructose 6-phosphate + L-glutamine => D-Glucosamine 6-phosphate + L-glutamate  (cytosol)
   Genes: Yersinia_kristensenii_Y231__.RAST.CDS.2598

7. UDP-N-acetyl-D-glucosamine 2-epimerase (Hydrolysis), EC 3.2.1.183, 5.1.3.14, 5.1.3.7
   H2O + UDP-N-acetyl-alpha-D-glucosamine(2-) <=> N-acetyl-D-mannosamine + H+ + UDP  (cytosol)
   Genes: Yersinia_kristensenii_Y231__.RAST.CDS.2827 or Yersinia_kristensenii_Y231__.RAST.CDS.3700

8. Hexosaminidase, EC 3.2.1.52
   N,N-diacetylchitobiose + H2O <=> 2 N-acetyl-D-glucosamine  (cytosol)
   Genes: Yersinia_kristensenii_Y231__.RAST.CDS.3170 or Yersinia_kristensenii_Y231__.RAST.CDS.1235

9. UDP-N-Acetylglucosamine Diphosphorylase, EC 2.7.7.23
   N-Acetyl-D-glucosamine 1-phosphate + H+ + UTP => Diphosphate + UDP-N-acetyl-alpha-D-glucosamine(2-)  (cytosol)
   Genes: Yersinia_kristensenii_Y231__.RAST.CDS.2599 and Yersinia_kristensenii_Y231__.RAST.CDS.2599

10. UDP-N-acetylglucosamine 2-epimerase, EC 5.1.3.14
   UDP-N-acetyl-alpha-D-glucosamine(2-) <=> UDP-N-acetyl-D-mannosamine  (cytosol)
   Genes: Yersinia_kristensenii_Y231__.RAST.CDS.3700 or Yersinia_kristensenii_Y231__.RAST.CDS.2827

11. UDP-N-acetyl-D-mannosamine oxidoreductase, EC 1.1.1.336
   H2O + 2 NAD+ + UDP-N-acetyl-D-mannosamine => 3 H+ + 2 NADH + UDP-N-acetyl-D-mannosaminouronate  (cytosol)
   Genes: Yersinia_kristensenii_Y231__.RAST.CDS.2828

12. UDP-N-Acetylglucosamine 4-Epimerase, EC 5.1.3.7
   UDP-N-acetyl-alpha-D-glucosamine(2-) <=> UDP-N-acetyl-D-galactosamine(2-)  (cytosol)
   Genes: Yersinia_kristensenii_Y231__.RAST.CDS.1177 or (Yersinia_kristensenii_Y231__.RAST.CDS.1177 or Yersinia_kristensenii_Y231__.RAST.CDS.3848)

13. UDP-N-acetylglucosamine acyltransferase, EC 2.3.1.129
   (R)-3-Hydroxytetradecanoyl-[acyl-carrier protein] + UDP-N-acetyl-alpha-D-glucosamine(2-) <=> acyl carrier protein + UDP-3-O-(3-hydroxytetradecanoyl)-N-acetylglucosamine  (cytosol)
   Genes: Yersinia_kristensenii_Y231__.RAST.CDS.3633 or Yersinia_kristensenii_Y231__.RAST.CDS.630

14. UDP-N-acetylglucosamine 1-carboxyvinyltransferase (EC 2.5.1.7)
   Phosphoenolpyruvate + UDP-N-acetyl-alpha-D-glucosamine(2-) <=> phosphate + UDP-N-acetyl-3-O-(1-carboxyvinyl)-D-glucosamine  (cytosol)
   Genes: Yersinia_kristensenii_Y231__.RAST.CDS.3089